Organism: Roseateles aquatilis. Proteins placed by automatic annotation (unreviewed entries).

Sub-pathway: glutathione from L-cysteine and L-glutamate
Step 1 of 2: glutamate--cysteine ligase (EC 6.3.2.2). Genes: gshA (CDN99_26335, A0A246IT22)
  L-cysteine + L-glutamate + ATP = gamma-L-glutamyl-L-cysteine + ADP + phosphate + H(+) [RHEA:13285]
Step 2 of 2: glutathione synthase (EC 6.3.2.3). Genes: gshB (CDN99_23710, A0A246IX07)
  gamma-L-glutamyl-L-cysteine + glycine + ATP = glutathione + ADP + phosphate + H(+) [RHEA:13557]

Pathway: glutathione biosynthesis (sulfur metabolism) in Roseateles aquatilis.
